Cellular respiration > oxidative phosphorylation > cytochrome c reductase complex > QCR9 component
Ostreococcus lucimarinus, MapMan bin assignment (Mercator4 X4, Ensembl Plants 39)

Identifier: 2.4.3.8
Parent bin: Cellular respiration > oxidative phosphorylation > cytochrome c reductase complex

Genes assigned to this bin (1):
- OSTLU_27073 (predicted protein)
